Vesicle trafficking > exocytic trafficking > exocytosis regulation > Exocyst-associated SCD complex > component SCD2
Citrus clementina, MapMan bin assignment (PLAZA 5.0)

Identifier: 22.5.2.1.2
Parent bin: Vesicle trafficking > exocytic trafficking > exocytosis regulation > Exocyst-associated SCD complex

Genes assigned to this bin (3):
- LOC18040202 (coiled-coil domain-containing protein SCD2)
- LOC18044770 (coiled-coil domain-containing protein SCD2)
- LOC18044945 (coiled-coil domain-containing protein SCD2)
